One subsystem of Lelliottia_amnigena_S22_bc22_testmultiplegenomes (TheMEMOLab/SalmonMicrobialGenomeAtlas_SMGA), a genome-scale metabolic model of Lelliottia amnigena: 14 reactions and 7 genes.
The model file names no subsystems; reactions are grouped by the subsystem or pathway that their identifiers have in BiGG, VMH, KEGG or MetaCyc, so a group may be only a fragment of its pathway.

1. butanoyl CoA acetyl CoA C butanoyltransferase, EC 2.3.1.16, 2.3.1.9
   Acetyl-CoA + Butanoyl-CoA <-> CoA + 3-Oxohexanoyl-CoA  (cytosol)
   Genes: (Lelliottia_amnigena_S22_bc22__testmultiplegenomes.RAST.CDS.2595 or Lelliottia_amnigena_S22_bc22__testmultiplegenomes.RAST.CDS.3830 or Lelliottia_amnigena_S22_bc22__testmultiplegenomes.RAST.CDS.3829) or Lelliottia_amnigena_S22_bc22__testmultiplegenomes.RAST.CDS.3326

2. S hydroxyhexanoyl CoA NAD plus oxidoreductase, EC 1.1.1.211, 1.1.1.35
   NAD+ + (S)-3-Hydroxyhexanoyl-CoA <-> H+ + NADH + 3-Oxohexanoyl-CoA  (cytosol)
   Genes: Lelliottia_amnigena_S22_bc22__testmultiplegenomes.RAST.CDS.2596 or Lelliottia_amnigena_S22_bc22__testmultiplegenomes.RAST.CDS.3831

3. Palmitoyl CoA hydrolase, EC 3.1.2.2, 3.1.2.22
   H2O + Palmitoyl-CoA (n-C16:0CoA) -> H+ + CoA + Hexadecanoate (n-C16:0)  (cytosol)
   Genes: Lelliottia_amnigena_S22_bc22__testmultiplegenomes.RAST.CDS.1348

4. Octanoyl CoA acetyl CoA C acyltransferase, EC 2.3.1.16
   Acetyl-CoA + Octanoyl-CoA (n-C8:0CoA) <-> CoA + 3-Oxodecanoyl-CoA  (cytosol)
   Genes: (Lelliottia_amnigena_S22_bc22__testmultiplegenomes.RAST.CDS.3830 or Lelliottia_amnigena_S22_bc22__testmultiplegenomes.RAST.CDS.3829 or Lelliottia_amnigena_S22_bc22__testmultiplegenomes.RAST.CDS.2595) or (Lelliottia_amnigena_S22_bc22__testmultiplegenomes.RAST.CDS.2595 or Lelliottia_amnigena_S22_bc22__testmultiplegenomes.RAST.CDS.3829 or Lelliottia_amnigena_S22_bc22__testmultiplegenomes.RAST.CDS.3830)

5. myristoyl CoA acetylCoA C myristoyltransferase, EC 2.3.1.155, 2.3.1.16
   Acetyl-CoA + Tetradecanoyl-CoA (n-C14:0CoA) <-> CoA + 3-Oxohexadecanoyl-CoA  (cytosol)
   Genes: Lelliottia_amnigena_S22_bc22__testmultiplegenomes.RAST.CDS.3830 or Lelliottia_amnigena_S22_bc22__testmultiplegenomes.RAST.CDS.3829 or Lelliottia_amnigena_S22_bc22__testmultiplegenomes.RAST.CDS.2595

6. S 3 Hydroxydodecanoyl CoA hydro lyase, EC 4.2.1.17, 4.2.1.74
   (S)-3-Hydroxydodecanoyl-CoA <-> H2O + Trans-Dodec-2-enoyl-CoA  (cytosol)
   Genes: Lelliottia_amnigena_S22_bc22__testmultiplegenomes.RAST.CDS.3831 or Lelliottia_amnigena_S22_bc22__testmultiplegenomes.RAST.CDS.2596

7. S 3 Hydroxyhexadecanoyl CoA hydro lyase, EC 4.2.1.17, 4.2.1.74
   (S)-3-Hydroxyhexadecanoyl-CoA <-> H2O + Trans-Hexadec-2-enoyl-CoA  (cytosol)
   Genes: Lelliottia_amnigena_S22_bc22__testmultiplegenomes.RAST.CDS.3831 or Lelliottia_amnigena_S22_bc22__testmultiplegenomes.RAST.CDS.2596

8. S 3 Hydroxytetradecanoyl CoA hydro lyase, EC 4.2.1.17, 4.2.1.74
   (S)-3-Hydroxytetradecanoyl-CoA <-> H2O + Trans-Tetradec-2-enoyl-CoA  (cytosol)
   Genes: Lelliottia_amnigena_S22_bc22__testmultiplegenomes.RAST.CDS.3831 or Lelliottia_amnigena_S22_bc22__testmultiplegenomes.RAST.CDS.2596

9. Decanoyl CoA acetyl CoA C acyltransferase, EC 2.3.1.16
   Acetyl-CoA + Decanoyl-CoA (n-C10:0CoA) <-> CoA + 3-Oxododecanoyl-CoA  (cytosol)
   Genes: (Lelliottia_amnigena_S22_bc22__testmultiplegenomes.RAST.CDS.3830 or Lelliottia_amnigena_S22_bc22__testmultiplegenomes.RAST.CDS.3829 or Lelliottia_amnigena_S22_bc22__testmultiplegenomes.RAST.CDS.2595) or (Lelliottia_amnigena_S22_bc22__testmultiplegenomes.RAST.CDS.2595 or Lelliottia_amnigena_S22_bc22__testmultiplegenomes.RAST.CDS.3829 or Lelliottia_amnigena_S22_bc22__testmultiplegenomes.RAST.CDS.3830)

10. S Hydroxydecanoyl CoA hydro lyase, EC 4.2.1.17, 4.2.1.74
   (S)-3-Hydroxydecanoyl-CoA <-> H2O + Trans-Dec-2-enoyl-CoA  (cytosol)
   Genes: Lelliottia_amnigena_S22_bc22__testmultiplegenomes.RAST.CDS.3831 or Lelliottia_amnigena_S22_bc22__testmultiplegenomes.RAST.CDS.2596

11. S Hydroxyoctanoyl CoA hydro lyase, EC 4.2.1.17, 4.2.1.74
   (S)-3-Hydroxyoctanoyl-CoA <-> H2O + Trans-Oct-2-enoyl-CoA  (cytosol)
   Genes: Lelliottia_amnigena_S22_bc22__testmultiplegenomes.RAST.CDS.3831 or Lelliottia_amnigena_S22_bc22__testmultiplegenomes.RAST.CDS.2596

12. Hexanoyl CoA acetyl CoA C acyltransferase, EC 2.3.1.16
   Acetyl-CoA + Hexanoyl-CoA (n-C6:0CoA) <-> CoA + 3-Oxooctanoyl-CoA  (cytosol)
   Genes: Lelliottia_amnigena_S22_bc22__testmultiplegenomes.RAST.CDS.2595 or Lelliottia_amnigena_S22_bc22__testmultiplegenomes.RAST.CDS.3830 or Lelliottia_amnigena_S22_bc22__testmultiplegenomes.RAST.CDS.3829

13. S Hydroxyhexanoyl CoA hydro lyase, EC 4.2.1.-, 4.2.1.17, 4.2.1.74
   (S)-3-Hydroxyhexanoyl-CoA <-> H2O + Trans-Hex-2-enoyl-CoA  (cytosol)
   Genes: Lelliottia_amnigena_S22_bc22__testmultiplegenomes.RAST.CDS.2596 or Lelliottia_amnigena_S22_bc22__testmultiplegenomes.RAST.CDS.3831

14. Lauroyl CoA acetyl CoA C acyltransferase, EC 2.3.1.16
   Acetyl-CoA + Dodecanoyl-CoA (n-C12:0CoA) <-> CoA + 3-Oxotetradecanoyl-CoA  (cytosol)
   Genes: (Lelliottia_amnigena_S22_bc22__testmultiplegenomes.RAST.CDS.2595 or Lelliottia_amnigena_S22_bc22__testmultiplegenomes.RAST.CDS.3829 or Lelliottia_amnigena_S22_bc22__testmultiplegenomes.RAST.CDS.3830) or (Lelliottia_amnigena_S22_bc22__testmultiplegenomes.RAST.CDS.2595 or Lelliottia_amnigena_S22_bc22__testmultiplegenomes.RAST.CDS.3829 or Lelliottia_amnigena_S22_bc22__testmultiplegenomes.RAST.CDS.3830)

Genes: Lelliottia_amnigena_S22_bc22__testmultiplegenomes.RAST.CDS.2595, Lelliottia_amnigena_S22_bc22__testmultiplegenomes.RAST.CDS.3830, Lelliottia_amnigena_S22_bc22__testmultiplegenomes.RAST.CDS.3829, Lelliottia_amnigena_S22_bc22__testmultiplegenomes.RAST.CDS.3326, Lelliottia_amnigena_S22_bc22__testmultiplegenomes.RAST.CDS.1348, Lelliottia_amnigena_S22_bc22__testmultiplegenomes.RAST.CDS.3831, Lelliottia_amnigena_S22_bc22__testmultiplegenomes.RAST.CDS.2596

Subsystem: Fatty acid elongation